RNA processing > RNA modification > adenosine deamination > tRNA adenosine deaminase (TAD1)
Hordeum vulgare, MapMan bin assignment (PLAZA 5.0)

Identifier: 16.5.1.1
Parent bin: RNA processing > RNA modification > adenosine deamination

Genes assigned to this bin (1):
- Horvu_MOREX_2H01G775300
